Organism: Edaphobacillus lindanitolerans. Proteins placed by automatic annotation (unreviewed entries).

Sub-pathway: L-tryptophan from chorismate
Step 2 of 5: anthranilate phosphoribosyltransferase (EC 2.4.2.18). Genes: trpD (SAMN05428946_1979, A0A1U7PN42)
  N-(5-phospho-beta-D-ribosyl)anthranilate + diphosphate = 5-phospho-alpha-D-ribose 1-diphosphate + anthranilate [RHEA:11768]
Step 3 of 5: phosphoribosylanthranilate isomerase (EC 5.3.1.24). Genes: trpF (SAMN05428946_1981, A0A1U7PR89)
  N-(5-phospho-beta-D-ribosyl)anthranilate = 1-(2-carboxyphenylamino)-1-deoxy-D-ribulose 5-phosphate [RHEA:21540]
Step 4 of 5: indole-3-glycerol-phosphate synthase (EC 4.1.1.48). Genes: trpC (SAMN05428946_1980, A0A1U7PR98)
  1-(2-carboxyphenylamino)-1-deoxy-D-ribulose 5-phosphate + H(+) = (1S,2R)-1-C-(indol-3-yl)glycerol 3-phosphate + CO2 + H2O [RHEA:23476]
Step 5 of 5: tryptophan synthase (EC 4.2.1.20). Genes: trpA (SAMN05428946_1983, A0A1U7PQS3), trpB (SAMN05428946_1982, A0A1U7PQW0)
  (1S,2R)-1-C-(indol-3-yl)glycerol 3-phosphate + L-serine = D-glyceraldehyde 3-phosphate + L-tryptophan + H2O [RHEA:10532]

Pathway: L-tryptophan biosynthesis (amino-acid biosynthesis) in Edaphobacillus lindanitolerans.
